# External stimuli response > temperature > cold response > ICE-CBF cold acclimation transcriptional cascade > transcription factor (ICE1/2)

Organism: Lupinus albus
Source: MapMan bin assignment (PLAZA 5.0)

Genes assigned to this bin (4):
- Lalb_Chr11g0069251
- Lalb_Chr12g0202451
- Lalb_Chr21g0316931
- Lalb_Chr23g0272891

Identifier: 26.4.3.4.1
Parent bin: External stimuli response > temperature > cold response > ICE-CBF cold acclimation transcriptional cascade
